Isyna1
Organism: Rattus norvegicus (translated from human by orthology)
Evidence: text mining, prediction, high-throughput screens or automatic expansion of pathway diagrams; not curated as such by hand
Identifier: Q6AYK3
Protein name: Inositol-3-phosphate synthase 1

Text-mined or predicted regulation:
1. Tbp induces transcription of Isyna1 [ExTRI; PMID 15716495, 15861138]
2. Myog induces transcription of Isyna1 [ExTRI; PMID 21841945]
3. Ssrp1 (FACT complex subunit SSRP1) induces transcription of Isyna1 [ExTRI; PMID 15716495]
4. Transcription factors without a cited paper, each regulates transcription of Isyna1: A0A8I6AE94, Mbd2, Zhx2 [ReMap, DoRothEA confidence D]; Egr1, Hnf4a [PAZAR, DoRothEA confidence D]; Ep300 [ENCODE-distal]; Gtf2b, Zbtb7a [ENCODE-proximal]